Isoprenoid biosynthesis in Candidatus Fokinia solitaria

Genome GCF_003072485.1 (Alphaproteobacteria); 8 of 18 orthologous groups present.

- GpsA, Glycerol-3-phosphate dehydrogenase (COG0240; EC 1.1.1.94): Fsol_RS01310 (WP_108673103.1, 342 aa)
- Dxr, 1-deoxy-D-xylulose 5-phosphate reductoisomerase (COG0743; EC 1.1.1.267): Fsol_RS00770 (WP_158521592.1, 387 aa)
- IspA, Geranylgeranyl pyrophosphate synthase (COG0142; EC 2.5.1.10): Fsol_RS03715 (WP_108673539.1, 331 aa)
- IspD, 2-C-methyl-D-erythritol 4-phosphate cytidylyltransferase (COG1211; EC 2.7.7.60): Fsol_RS00435 (WP_158521583.1, 418 aa)
- IspE, 4-diphosphocytidyl-2-C-methyl-D-erythritol 2-phosphate synthase (COG1947; EC 2.7.1.148): Fsol_RS00505 (WP_108672958.1, 308 aa)
- IspF, 2-C-methyl-D-erythritol 2,4-cyclodiphosphate synthase (COG0245; EC 4.6.1.12): Fsol_RS00435 (WP_158521583.1, 418 aa)
- IspG, 4-hydroxy-3-methylbut-2-enyl diphosphate synthase IspG/GcpE (COG0821; EC 1.17.7.1;EC 1.17.7.3): Fsol_RS03670 (WP_108673530.1, 409 aa)
- IspH, 4-Hydroxy-3-methylbut-2-enyl diphosphate reductase IspH (COG0761; EC 1.17.7.4): Fsol_RS00590 (WP_108672974.1, 328 aa)
Not found in this genome: GlpA (COG0578), DAK1 (COG2376), GldA (COG0371), PksG (COG3425), HMG1 (COG1257), ERG12 (COG1577), ERG8 (COG3890), MVD1 (COG3407), Idi (COG1443), LldD (COG1304)
